# Lipid metabolism > fatty acid biosynthesis > citrate shuttle

Organism: Amborella trichopoda
Source: MapMan bin assignment (PLAZA 5.0)

Lipid metabolism > fatty acid biosynthesis > citrate shuttle > mitochondrial dicarboxylate transporter (1):
- ATR0737G034

Lipid metabolism > fatty acid biosynthesis > citrate shuttle > ATP-dependent citrate lyase heterodimer (3):
ATR0796G045, ATR0693G450, ATR1091G109

Lipid metabolism > fatty acid biosynthesis > citrate shuttle > cytosolic NAD-dependent malate dehydrogenase (1):
- ATR0317G129

Lipid metabolism > fatty acid biosynthesis > citrate shuttle > cytosolic NADP-dependent malic enzyme (1):
ATR0705G070

Lipid metabolism > fatty acid biosynthesis > citrate shuttle > MPC pyruvate carrier complex (2):
- ATR0686G113
- ATR1128G067

Identifier: 5.1.1
Parent bin: Lipid metabolism > fatty acid biosynthesis
Child terms with annotated genes: Lipid metabolism > fatty acid biosynthesis > citrate shuttle > mitochondrial dicarboxylate transporter (1); Lipid metabolism > fatty acid biosynthesis > citrate shuttle > ATP-dependent citrate lyase heterodimer (3); Lipid metabolism > fatty acid biosynthesis > citrate shuttle > cytosolic NAD-dependent malate dehydrogenase (1); Lipid metabolism > fatty acid biosynthesis > citrate shuttle > cytosolic NADP-dependent malic enzyme (1); Lipid metabolism > fatty acid biosynthesis > citrate shuttle > MPC pyruvate carrier complex (2)
